# Vesicle trafficking > endocytic trafficking > ESCRT-mediated sorting > ESCRT-III complex

Organism: Punica granatum
Source: MapMan bin assignment (PLAZA 5.0)

Vesicle trafficking > endocytic trafficking > ESCRT-mediated sorting > ESCRT-III complex > component VPS20 (1):
- PGR102G2430

Vesicle trafficking > endocytic trafficking > ESCRT-mediated sorting > ESCRT-III complex > component VPS32/SNF7 (4):
- PGR042G2590
- PGR042G3109
- PGR044G0998
- PGR146G0001

Vesicle trafficking > endocytic trafficking > ESCRT-mediated sorting > ESCRT-III complex > component VPS2/CHMP2 (4):
- PGR102G0404
- PGR083G2187
- PGR031G2279
- PGR044G2259

Vesicle trafficking > endocytic trafficking > ESCRT-mediated sorting > ESCRT-III complex > component VPS24 (2):
PGR102G1455 PGR142G0129

Vesicle trafficking > endocytic trafficking > ESCRT-mediated sorting > ESCRT-III complex > associated component VPS46/CHMP1 (2):
PGR102G0865, PGR102G2722

Vesicle trafficking > endocytic trafficking > ESCRT-mediated sorting > ESCRT-III complex > associated component VPS60 (3):
- PGR044G1056
- PGR142G1001
- PGR142G3478

Vesicle trafficking > endocytic trafficking > ESCRT-mediated sorting > ESCRT-III complex > associated component FREE1 (1):
- PGR031G0024

Identifier: 22.4.1.3
Parent bin: Vesicle trafficking > endocytic trafficking > ESCRT-mediated sorting
Child terms with annotated genes: Vesicle trafficking > endocytic trafficking > ESCRT-mediated sorting > ESCRT-III complex > component VPS20 (1); Vesicle trafficking > endocytic trafficking > ESCRT-mediated sorting > ESCRT-III complex > component VPS32/SNF7 (4); Vesicle trafficking > endocytic trafficking > ESCRT-mediated sorting > ESCRT-III complex > component VPS2/CHMP2 (4); Vesicle trafficking > endocytic trafficking > ESCRT-mediated sorting > ESCRT-III complex > component VPS24 (2); Vesicle trafficking > endocytic trafficking > ESCRT-mediated sorting > ESCRT-III complex > associated component VPS46/CHMP1 (2); Vesicle trafficking > endocytic trafficking > ESCRT-mediated sorting > ESCRT-III complex > associated component VPS60 (3); Vesicle trafficking > endocytic trafficking > ESCRT-mediated sorting > ESCRT-III complex > associated component FREE1 (1)
